Fatty Acid Degradation in Colwellia sp. MT41
Subsystem of KBase model GCF_001444365.1, a genome-scale metabolic model of Colwellia sp. MT41. It holds 5 reactions and 11 genes.
The model file names no subsystems; reactions are grouped by the subsystem or pathway that their identifiers have in BiGG, VMH, KEGG or MetaCyc, so a group may be only a fragment of its pathway.

1. (S)-3-Hydroxybutanoyl-CoA:NAD+ oxidoreductase, EC 1.1.1.211, 1.1.1.35
   NAD + (S)-3-Hydroxybutyryl-CoA ⇌ NADH + H+ + Acetoacetyl-CoA  (cytosol)
   Genes: CMT41_RS01670 and CMT41_RS06190 and CMT41_RS06950
   KEGG R01975

2. Acetyl-CoA:acetyl-CoA C-acetyltransferase, EC 2.3.1.9
   2 Acetyl-CoA ⇌ CoA + Acetoacetyl-CoA  (cytosol)
   Genes: CMT41_RS06180 or (CMT41_RS01665 and CMT41_RS06945) or (CMT41_RS01665 and CMT41_RS06945)
   KEGG R00238

3. (S)-3-Hydroxybutanoyl-CoA 3-epimerase, EC 5.1.2.3
   (S)-3-Hydroxybutyryl-CoA ⇌ (R)-3-Hydroxybutanoyl-CoA  (cytosol)
   Genes: CMT41_RS01670 and CMT41_RS06950
   KEGG R03276

4. (S)-3-Hydroxybutanoyl-CoA hydro-lyase, EC 4.2.1.-, 4.2.1.17, 4.2.1.55
   (S)-3-Hydroxybutyryl-CoA ⇌ H2O + Crotonyl-CoA  (cytosol)
   Genes: CMT41_RS06950 and CMT41_RS02180 and CMT41_RS01670 and CMT41_RS06195 and CMT41_RS10325 and CMT41_RS16875
   KEGG R03026

5. Butanoyl-CoA:oxygen 2-oxidoreductase, EC 1.3.3.6, 1.3.8.1, 1.3.99.-
   Crotonyl-CoA + FADH2 → FAD + H+ + Butyryl-CoA  (cytosol)
   Genes: CMT41_RS06170
   KEGG R01175

Genes: CMT41_RS01670, CMT41_RS06190, CMT41_RS06950, CMT41_RS06180, CMT41_RS01665, CMT41_RS06945, CMT41_RS06170, CMT41_RS02180, CMT41_RS06195, CMT41_RS10325, CMT41_RS16875